MapMan bin: Nutrient uptake > phosphorus assimilation > phosphate signalling > regulatory protein (SPX)
Species: Cucumis sativus
Database: MapMan bin assignment (MapMan store resource 536)
Identifier: 25.3.1.2
Parent bin: Nutrient uptake > phosphorus assimilation > phosphate signalling

Genes assigned to this bin (5):
- csav3_1g030190
- csav3_6g009000
- csav3_2g002890
- csav3_5g038190
- csav3_3g046460
